Protein homeostasis > ubiquitin-proteasome system > ubiquitin-fold protein conjugation > ubiquitin conjugation (ubiquitylation) > ubiquitin-ligase E3 activities > RBR-type E3 ligase activities > plant-specific E3 ubiquitin ligase (RSL/RFA)
Oryza alta, MapMan bin assignment (PLAZA 5.0)

Identifier: 19.2.2.1.4.4.4
Parent bin: Protein homeostasis > ubiquitin-proteasome system > ubiquitin-fold protein conjugation > ubiquitin conjugation (ubiquitylation) > ubiquitin-ligase E3 activities > RBR-type E3 ligase activities

Genes assigned to this bin (18):
GWHGAZTO067810, GWHGAZTO097943, GWHGAZTO051524, GWHGAZTO051391, GWHGAZTO016010, GWHGAZTO097821, GWHGAZTO051392, GWHGAZTO051525, GWHGAZTO097822, GWHGAZTO051387, GWHGAZTO097942, GWHGAZTO048788, GWHGAZTO010067, GWHGAZTO097824, GWHGAZTO095381, GWHGAZTO087958, GWHGAZTO095380, GWHGAZTO065282
